Alanine and aspartate metabolism in Bacteroides thetaiotaomicron 7330
Subsystem of AGORA2 Bacteroides thetaiotaomicron 7330, a genome-scale metabolic model of Bacteroides thetaiotaomicron 7330, version 2.01. It holds 10 reactions and 14 genes.

reaction | equation | compartment | EC | gene rule | PMID
Alanine dehydrogenase (EC 1.4.1.1) | L-alanine + Water + Nicotinamide adenine dinucleotide ⇌ proton + Nicotinamide adenine dinucleotide - reduced + Ammonium + Pyruvate | cytosol | 1.4.1.1 | Bacteroides_thetaiotaomicron_7330__.RAST.CDS.1552 | -
Alanine Racemase | L-alanine ⇌ D-alanine | cytosol | 5.1.1.1 | Bacteroides_thetaiotaomicron_7330__.RAST.CDS.4247 | -
D-alanine--D-alanine ligase (EC 6.3.2.4) | 2 D-alanine + ATP → ADP + D-Alanyl-D-alanine + proton + hydrogenphosphate | cytosol | 6.3.2.4 | - | -
Argininosuccinate Lyase | N(omega)-(L-Arginino)succinate ⇌ L-arginine + Fumarate | cytosol | 4.3.2.1 | Bacteroides_thetaiotaomicron_7330__.RAST.CDS.4697 | -
Argininosuccinate Synthase | L-aspartate + ATP + L-citrulline → AMP + N(omega)-(L-Arginino)succinate + proton + Diphosphate | cytosol | 6.3.4.5 | Bacteroides_thetaiotaomicron_7330__.RAST.CDS.4665 | -
Asparagine Synthase (Glutamine-Hydrolysing) | L-aspartate + ATP + L-glutamine + Water → AMP + L-asparagine + L-glutamate + proton + Diphosphate | cytosol | 6.3.5.4 | Bacteroides_thetaiotaomicron_7330__.RAST.CDS.2120 | -
L-Asparagine Amidohydrolase / Cyanoamino Acid Metabolism / Nitrogen Metabolism Ec:3.5.1.1 Ec:3.5.1.38 | L-asparagine + Water → L-aspartate + Ammonium | cytosol | 3.5.1.38 | Bacteroides_thetaiotaomicron_7330__.RAST.CDS.331 | -
asparagine synthetase | L-aspartate + ATP + Ammonium → AMP + L-asparagine + proton + Diphosphate | cytosol | 6.3.1.1 | Bacteroides_thetaiotaomicron_7330__.RAST.CDS.932 | -
L-aspartase | L-aspartate → Fumarate + Ammonium | cytosol | 4.3.1.1 | Bacteroides_thetaiotaomicron_7330__.RAST.CDS.333 | -
Aspartate Transaminase | 2-Oxoglutarate + L-aspartate ⇌ L-glutamate + Oxaloacetate | cytosol | 2.6.1.1 | Bacteroides_thetaiotaomicron_7330__.RAST.CDS.1800 or Bacteroides_thetaiotaomicron_7330__.RAST.CDS.2330 or Bacteroides_thetaiotaomicron_7330__.RAST.CDS.534 or Bacteroides_thetaiotaomicron_7330__.RAST.CDS.678 or Bacteroides_thetaiotaomicron_7330__.RAST.CDS.5071 or Bacteroides_thetaiotaomicron_7330__.RAST.CDS.2773 | -